A KEGG organism pathway
Organism: Gossypium raimondii (Eukaryotes > Plants > Eudicots > Mallow family)
The steps and any description are KEGG's general ones. This genome's genes are matched to them by orthology.

Reactions
3,4-Dihydroxy-L-phenylalanine => 4,5-seco-Dopa. 3,4-Dihydroxy-L-phenylalanine + Oxygen <=> 4,5-seco-Dopa (R08836, EC 1.13.11.-). Catalysed by 4,5-DOPA dioxygenase extradiol: 105779506.
3,4-Dihydroxy-L-phenylalanine => Dopamine. 3,4-Dihydroxy-L-phenylalanine <=> Dopamine + CO2 (R02080, EC 4.1.1.28). Catalysed by aromatic-L-amino-acid/L-tryptophan decarboxylase: 105774012, 105775561, 105788558, 105781176, 105798535.

The pathway described above: Betalain biosynthesis - Gossypium raimondii
KEGG pathway gra00965
Class: Metabolism > Biosynthesis of other secondary metabolites
